# Notch signaling pathway - Artemia franciscana
KEGG pathway afra04330
Organism: Artemia franciscana (Eukaryotes > Animals > other Arthropods > Crustaceans)
Genes are placed on KEGG's reference pathway by orthology. The organism may not use every step.
Only part of this genome's gene assignments is listed here.
Class: Environmental Information Processing > Signal transduction

The Notch signaling pathway is an evolutionarily conserved, intercellular signaling mechanism essential for proper embryonic development in all metazoan organisms in the Animal kingdom. The Notch proteins (Notch1-Notch4 in vertebrates) are single-pass receptors that are activated by the Delta (or Delta-like) and Jagged/Serrate families of membrane-bound ligands. They are transported to the plasma membrane as cleaved, but otherwise intact polypeptides. Interaction with ligand leads to two additional proteolytic cleavages that liberate the Notch intracellular domain (NICD) from the plasma membrane. The NICD translocates to the nucleus, where it forms a complex with the DNA binding protein CSL, displacing a histone deacetylase (HDAc)-co-repressor (CoR) complex from CSL. Components of an activation complex, such as MAML1 and histone acetyltransferases (HATs), are recruited to the NICD-CSL complex, leading to the transcriptional activation of Notch target genes.

## Interactions and regulation (reference wiring, genes placed by orthology)
- 136039873 [FNG]/136043735 [FNG] activates and inhibits N.
- N activates dx.
- N is linked to Su(H) via Notch intracellular domain.
- Su(H) binds Bx42.
- Su(H) induces expression of Hey.
- Delta activates N.
- 136039082 [JAG1] activates and inhibits N.
- Tace activates N.
- numb inhibits N.
- The complex of 136031472 [APH1] + Psn + pen-2 + Nct activates N.
- Gcn5/136031825 [EP300] activates Su(H).
- dsh inhibits N.
- The complex of HDAC1 + CtBP inhibits Su(H).
- The complex of HDAC1 + gro inhibits Su(H).
- HDAC1 inhibits Su(H).

## Genes
- dsh (136030482): segment polarity protein dishevelled [K02353]
- N (136033331): Notch 1 [K02599]
- CtBP (136029903): C-terminal-binding protein-like isoform X1 [K04496; EC 1.1.1.428]
- gro (136027286): groucho [K04497]
- 136031825: CREB-binding protein-like isoform X1 [K04498; EC 2.3.1.48]
- Psn (136039411): presenilin 1 [K04505; EC 3.4.23.-]
- 136039873: fringe glycosyltransferase-like [K05948; EC 2.4.1.222]
- 136043735: fringe glycosyltransferase-like [K05948; EC 2.4.1.222]
- Delta (136039333): delta [K06051]
- 136039082: jagged-1 [K06052]
- Su(H) (136035251): recombining binding protein suppressor of hairless [K06053]
- numb (136029217): numb [K06057]
- dx (136027933): E3 ubiquitin-protein ligase DTX4-like isoform X1 [K06058; EC 2.3.2.27]
- Tace (136028087): ADAM 17-like protease [K06059; EC 3.4.24.86]
- Gcn5 (136030159): histone acetyltransferase KAT2A-like isoform X1 [K06062; EC 2.3.1.48]
- Bx42 (136030196): SNW domain-containing protein 1 [K06063]
- HDAC1 (136033113): histone deacetylase HDAC1-like [K06067; EC 3.5.1.98]
- pen-2 (136027355): presenilin enhancer 2 [K06170]
- Nct (136030555): nicastrin [K06171]
- 136031472: gamma-secretase subunit APH-1 [K06172]
- Hey (136027971): hairy and enhancer of split related with YRPW motif [K09091]
